Fatty acids biosynthesis in Tetragenococcus halophilus NBRC 12172

Genome GCF_000283615.1 (Bacilli); 12 of 15 orthologous groups present.

- AccA, Acetyl-CoA carboxylase alpha subunit (COG0825; EC 6.4.1.2): TEH_RS09370 (WP_014125294.1, 261 aa)
- AccB, Biotin carboxyl carrier protein (COG0511): TEH_RS09390 (WP_014125298.1, 167 aa)
- AccC, Biotin carboxylase (COG0439; EC 6.3.4.14): TEH_RS06095 (WP_014124641.1, 398 aa)
- AccD, Acetyl-CoA carboxylase beta subunit (COG0777; EC 6.4.1.2): TEH_RS09375 (WP_014125295.1, 287 aa)
- FabD, Malonyl CoA-acyl carrier protein transacylase (COG0331; EC 2.3.1.39): TEH_RS09405 (WP_014125301.1, 306 aa)
- FabH, 3-oxoacyl-[acyl-carrier-protein] synthase III (COG0332; EC 2.3.1.41;EC 2.3.1.180): TEH_RS09415 (WP_014125303.1, 322 aa)
- FabG, 3-oxoacyl-[acyl-carrier-protein] reductase (COG1028; EC 1.1.1.100): TEH_RS00460 (WP_014123489.1, 257 aa), TEH_RS01560 (WP_014123719.1, 199 aa), TEH_RS01655 (WP_014123739.1, 263 aa), TEH_RS05275 (WP_014124471.1, 247 aa), TEH_RS05475 (WP_014124510.1, 275 aa), TEH_RS06625 (WP_014124743.1, 261 aa), TEH_RS09400 (WP_014125300.1, 245 aa)
- FabA, 3-hydroxymyristoyl/3-hydroxydecanoyl-[acyl carrier protein] dehydratase (COG0764; EC 4.2.1.59): TEH_RS06465 (WP_014124712.1, 145 aa), TEH_RS09385 (WP_180991148.1, 139 aa)
- FabI, Enoyl-[acyl-carrier-protein] reductase (COG0623; EC 1.3.1.9): TEH_RS06460 (WP_014124711.1, 251 aa)
- FabB, 3-oxoacyl-[acyl-carrier-protein] synthase (COG0304; EC 2.3.1.41): TEH_RS09395 (WP_014125299.1, 411 aa)
- PaaJ, Acetyl-CoA acetyltransferase (COG0183; EC 2.3.1.9): TEH_RS13180 (WP_014125391.1, 808 aa)
- AcpP, Acyl carrier protein (COG0236): TEH_RS09410 (WP_014125302.1, 74 aa), TEH_RS10930 (WP_014125590.1, 80 aa)
Not found in this genome: FadB (COG1250), CaiD (COG1024), CaiA (COG1960)
